A KEGG organism pathway
Organism: Thioclava electrotropha (Prokaryotes > Bacteria > Alphaproteobacteria > Thioclava)
Projected from a reference pathway through KEGG orthologs, so not all of it need apply to this organism.

## Reaction sequence 1 (genes listed for only part of it)
1. L-Glutamate => L-Glutamyl-tRNA(Glu). tRNA(Glu) + L-Glutamate + ATP <=> L-Glutamyl-tRNA(Glu) + Diphosphate + AMP (R05578, EC 6.1.1.17). Catalysed by glutamyl-tRNA synthetase: AKL02_005825, AKL02_013705.
2. L-Glutamyl-tRNA(Glu) => (S)-4-Amino-5-oxopentanoate. Reaction R04109. No gene is listed for this step.
3. (S)-4-Amino-5-oxopentanoate => 5-Aminolevulinate. Reaction R02272. No gene is listed for this step.
4. 5-Aminolevulinate => Porphobilinogen. 2 5-Aminolevulinate <=> Porphobilinogen + 2 H2O (R00036, EC 4.2.1.24). Catalysed by porphobilinogen synthase: hemB (AKL02_010190).
5. Porphobilinogen => Hydroxymethylbilane. 4 Porphobilinogen + H2O <=> Hydroxymethylbilane + 4 Ammonia (R00084, EC 2.5.1.61). Catalysed by hydroxymethylbilane synthase: hemC (AKL02_015540).
6. Hydroxymethylbilane => Uroporphyrinogen III. Hydroxymethylbilane <=> Uroporphyrinogen III + H2O (R03165, EC 4.2.1.75). Catalysed by uroporphyrinogen-III synthase: AKL02_020140.
7. Uroporphyrinogen III => Coproporphyrinogen III. Uroporphyrinogen III <=> Coproporphyrinogen III + 4 CO2 (R03197, EC 4.1.1.37). Catalysed by uroporphyrinogen decarboxylase: AKL02_015535.
8. Coproporphyrinogen III => Protoporphyrinogen IX. Coproporphyrinogen III + Oxygen <=> Protoporphyrinogen IX + 2 CO2 + 2 H2O (R03220, EC 1.3.3.3). Catalysed by coproporphyrinogen III oxidase: hemF (AKL02_015530). Alternatively: Coproporphyrinogen III + 2 S-Adenosyl-L-methionine <=> Protoporphyrinogen IX + 2 CO2 + 2 L-Methionine + 2 5'-Deoxyadenosine (R06895, EC 1.3.98.3). Catalysed by oxygen-independent coproporphyrinogen III oxidase: hemN (AKL02_015650), hemN (AKL02_017780).
9. Protoporphyrinogen IX => Protoporphyrin. Protoporphyrinogen IX + 3 Quinone <=> Protoporphyrin + 3 Hydroquinone (R09489, EC 1.3.5.3). Catalysed by menaquinone-dependent protoporphyrinogen oxidase: AKL02_018255. Alternatively: Protoporphyrinogen IX + 3 Acceptor <=> Protoporphyrin + 3 Reduced acceptor (R12605, EC 1.3.99.-). Catalysed by protoporphyrinogen IX oxidase: AKL02_020270.
10. Protoporphyrin => Heme. Protoporphyrin + Fe2+ <=> Heme + 2 H+ (R00310, EC 4.98.1.1). Catalysed by protoporphyrin/coproporphyrin ferrochelatase: AKL02_000415.

## Further reactions
* Uroporphyrinogen III => Precorrin 2. 2 S-Adenosyl-L-methionine + Uroporphyrinogen III <=> 2 S-Adenosyl-L-homocysteine + Precorrin 2 (R03194, EC 2.1.1.107). Catalysed by uroporphyrin-III C-methyltransferase: cobA (AKL02_007815).
* Hydrogenobyrinate a,c diamide => Cob(II)yrinate a,c diamide. Hydrogenobyrinate a,c diamide + Cobalt ion + ATP + H2O <=> Cob(II)yrinate a,c diamide + Orthophosphate + ADP + H+ (R05227, EC 6.6.1.2). Catalysed by cobaltochelatase CobS: cobS (AKL02_013140); cobaltochelatase CobT: cobT (AKL02_013155).
* Cob(II)yrinate a,c diamide => Adenosyl cobyrinate a,c diamide. 2 ATP + 2 Cob(II)yrinate a,c diamide + [Reduced NADPH---hemoprotein reductase] <=> 2 Triphosphate + 2 Adenosyl cobyrinate a,c diamide + [Oxidized NADPH---hemoprotein reductase] (R12184, EC 2.5.1.17). Catalysed by cob(I)alamin adenosyltransferase: AKL02_018500.
* Coproporphyrin III => Fe-coproporphyrin III. Fe-coproporphyrin III + 2 H+ <=> Coproporphyrin III + Fe2+ (R11329, EC 4.99.1.9). Catalysed by protoporphyrin/coproporphyrin ferrochelatase: AKL02_000415.
* Glycine => 5-Aminolevulinate. Succinyl-CoA + Glycine <=> 5-Aminolevulinate + CoA + CO2 (R00830, EC 2.3.1.37). Catalysed by 5-aminolevulinate synthase: hemA (AKL02_012065).
* Cob(I)yrinate a,c diamide => Adenosyl cobyrinate a,c diamide. Cob(I)yrinate a,c diamide + ATP <=> Adenosyl cobyrinate a,c diamide + Triphosphate (R05220, EC 2.5.1.17). Catalysed by cob(I)alamin adenosyltransferase: AKL02_018500.
* Uroporphyrinogen I => Coproporphyrinogen I. Uroporphyrinogen I <=> Coproporphyrinogen I + 4 CO2 (R04972, EC 4.1.1.37). Catalysed by uroporphyrinogen decarboxylase: AKL02_015535.
* Fe2+ => Fe3+. Oxygen + 4 Fe2+ + 4 H+ <=> 4 Fe3+ + 2 H2O (R00078, EC 1.16.3.1). Catalysed by bacterioferritin: bfr (AKL02_012435).
* Heme => Heme O. Heme + H2O + trans,trans-Farnesyl diphosphate <=> Heme O + Diphosphate (R07411, EC 2.5.1.141). Catalysed by heme o synthase: AKL02_002560.
* Heme O => Heme A. Heme O + H2O + 2 Acceptor <=> Heme A + 2 Reduced acceptor (R07412, EC 1.17.99.9). Catalysed by heme a synthase: AKL02_011960.
* Heme => Biliverdin-IX-delta + Fe2+. Heme + 3 Reduced acceptor + 3 Oxygen <=> Biliverdin-IX-delta + CO + Fe2+ + 3 Acceptor + 3 H2O (R11816, EC 1.14.99.58). Catalysed by heme oxygenase (biliverdin-IX-beta and delta-forming): AKL02_016515.
* Heme => Biliverdin-IX-beta + Fe2+. Heme + 3 Reduced acceptor + 3 Oxygen <=> Biliverdin-IX-beta + CO + Fe2+ + 3 Acceptor + 3 H2O (R11817, EC 1.14.99.58). Catalysed by heme oxygenase (biliverdin-IX-beta and delta-forming): AKL02_016515.
* Cob(I)alamin => Cobamide coenzyme. ATP + Cob(I)alamin <=> Triphosphate + Cobamide coenzyme (R01492, EC 2.5.1.17). Catalysed by cob(I)alamin adenosyltransferase: AKL02_018500.
* Cobinamide => Adenosyl cobinamide. ATP + Cobinamide <=> Triphosphate + Adenosyl cobinamide (R07268, EC 2.5.1.17). Catalysed by cob(I)alamin adenosyltransferase: AKL02_018500.

Name of this pathway: Porphyrin metabolism - Thioclava electrotropha
KEGG pathway tec00860
Class: Metabolism > Metabolism of cofactors and vitamins
